A KEGG organism pathway
Organism: Bos taurus (cow) (Eukaryotes > Animals > Mammals > Artiodactyla)
Derived from the reference map by orthology, which does not show that the pathway is active here.

## Interactions and regulation (reference wiring, genes placed by orthology)
- Key: -> activation, -| inhibition, => induced expression, =| repressed expression, --- binding, -+- dissociation, ..> indirect effect, -/- lost interaction, ... state change.
- Calcitriol --- VDR
- VDR => SLC34A3/SLC34A1/SLC34A2; TRPV6; S100G; ATP2B4 group (ATP2B4, ATP2B1, ATP2B3, ATP2B2); SLC8A1/SLC8A2/SLC8A3
- Calcium cation --- S100G
- S100G -+- Calcium cation
- Copper --- MT2A/MT1A/MT1E
- MT2A/MT1A/MT1E --- Zinc cation
- SLC40A1 --- HEPH/HEPHL1
- Fe3+ --- TF/INHCA
- Copper --- ATOX1

## Genes
- HMOX1 (513221): heme oxygenase 1 [K00510; EC 1.14.14.18]
- 100300003: ferritin heavy chain [K00522; EC 1.16.3.1]
- 101905830: ferritin heavy chain-like [K00522; EC 1.16.3.1]
- FTH1 (281173): ferritin heavy chain [K00522; EC 1.16.3.1]
- FXYD2 (281773): sodium/potassium-transporting ATPase subunit gamma [K01538]
- ATP1A1 (282144): sodium/potassium-transporting ATPase subunit alpha-1 [K01539; EC 7.2.2.13]
- ATP1A3 (282598): sodium/potassium-transporting ATPase subunit alpha-3 isoform X1 [K01539; EC 7.2.2.13]
- ATP1A2 (515161): sodium/potassium-transporting ATPase subunit alpha-2 [K01539; EC 7.2.2.13]
- ATP1A4 (537960): sodium/potassium-transporting ATPase subunit alpha-4 [K01539; EC 7.2.2.13]
- ATP1B2 (282562): sodium/potassium-transporting ATPase subunit beta-2 [K01540]
- ATP1B4 (510026): protein ATP1B4 [K01540]
- ATP1B1 (519758): sodium/potassium-transporting ATPase subunit beta-1 [K01540]
- ATP1B3 (532844): sodium/potassium-transporting ATPase subunit beta-3 [K01540]
- TRPV6 (614878): transient receptor potential cation channel subfamily V member 6 [K04975]
- TRPM6 (527597): transient receptor potential cation channel subfamily M member 6 isoform X1 [K04981; EC 2.7.11.1]
- TRPM7 (514642): transient receptor potential cation channel subfamily M member 7 [K04982; EC 2.7.11.1]
- CLCN2 (505569): chloride channel protein 2 [K05011]
- SLC6A19 (100337416): sodium-dependent neutral amino acid transporter B(0)AT1 [K05334]
- SLC8A1 (337925): sodium/calcium exchanger 1 precursor [K05849]
- SLC8A2 (535881): sodium/calcium exchanger 2 isoform X1 [K05849]
- SLC8A3 (540307): sodium/calcium exchanger 3 precursor [K05849]
- ATP2B4 (282146): plasma membrane calcium-transporting ATPase 4 [K05850; EC 7.2.2.10]
- ATP2B1 (282641): plasma membrane calcium-transporting ATPase 1 [K05850; EC 7.2.2.10]
- ATP2B3 (504353): plasma membrane calcium-transporting ATPase 3 [K05850; EC 7.2.2.10]
- ATP2B2 (613800): plasma membrane calcium-transporting ATPase 2 [K05850; EC 7.2.2.10]
- ATOX1 (613998): copper chaperone [K07213]
- CYBRD1 (534257): cytochrome b reductase 1 [K08370; EC 7.2.1.3]
- VDR (533656): vitamin D3 receptor [K08539]
- SLC9A3 (407112): sodium/hydrogen exchanger 3 precursor [K12040]
- 104970886: ferritin light chain-like [K13625]
- FTL (286861): ferritin light chain [K13625]
- 783993: ferritin light chain [K13625]
- 788801: ferritin light chain [K13625]
- SLC26A3 (512856): chloride anion exchanger [K14078]
- SLC5A1 (282361): sodium/glucose cotransporter 1 [K14158]
- SLC46A1 (511097): proton-coupled folate transporter [K14613]
- SLC34A3 (100299927): sodium-dependent phosphate transport protein 2C isoform X1 [K14683]
- SLC34A1 (282483): sodium-dependent phosphate transport protein 2A [K14683]
- SLC34A2 (282484): sodium-dependent phosphate transport protein 2B [K14683]
- SLC40A1 (527023): solute carrier family 40 member 1 [K14685]
- SLC31A1 (518976): high affinity copper uptake protein 1 [K14686]
- SLC30A1 (522265): proton-coupled zinc antiporter SLC30A1 [K14688]
- SLC26A6 (514514): solute carrier family 26 member 6 [K14704]
- SLC26A9 (508958): solute carrier family 26 member 9 isoform X2 [K14706]
- SLC39A4 (510951): zinc transporter ZIP4 precursor [K14710]
- S100G (281658): protein S100-G [K14734]
- HEPH (510736): hephaestin isoform X2 [K14735; EC 1.16.3.1]
- HEPHL1 (519580): ferroxidase HEPHL1 precursor [K14735; EC 1.16.3.1]
- TF (280705): serotransferrin precursor [K14736]
- INHCA (525947): inhibitor of carbonic anhydrase precursor [K14736]
- STEAP1 (515156): metalloreductase STEAP1 [K14737; EC 1.16.1.-]
- STEAP2 (504616): metalloreductase STEAP2 [K14738; EC 1.16.1.-]
- MT2A (404070): metallothionein 1/2 [K14739]
- MT1A (404071): metallothionein 1/2 [K14739]
- MT1E (613358): metallothionein 1/2 [K14739]
- MT1E (768319): metallothionein 1/2 [K14739]
- ATP7B (518075): copper-transporting ATPase 2 isoform X1 [K17686; EC 7.2.2.8]
- ATP7A (541275): copper-transporting ATPase 1 [K17686; EC 7.2.2.8]
- 112441543: natural resistance-associated macrophage protein 2-like [K21398]
- 512464: solute carrier family 11 (proton-coupled divalent metal ion transporters), member 2-like [K21398]
- SLC11A2 (521189): natural resistance-associated macrophage protein 2 [K21398]
- HMOX2 (510243): heme oxygenase 2 [K21418; EC 1.14.14.18]

The pathway described above: Mineral absorption - Bos taurus (cow)
KEGG pathway bta04978
Class: Organismal Systems > Digestive system

Minerals are one of the five fundamental groups of nutrients needed to sustain life. Of the minerals, calcium plays innumerable roles in our bodies, serving as a main component of bone as well as an intracellular messenger in muscle contraction/relaxation, neural networks, the immune system, and endocrine/exocrine cells. Iron, copper, and other metals are required for redox reactions (as cofactors) and for oxygen transport and binding (in hemoglobin and myoglobin). Many enzymes require specific metal atoms to complete their catalytic functions. Animal tissues need moderate quantities of some elements (Ca, P, K, Na, Mg, S, and Cl) and trace amounts of others (Mn, Fe, I, Co, Cr, Cu, Zn, and Se). The minerals are absorbed by either passive or active transport systems through the intestinal mucosa, often using specialized transport proteins, such as ferritin for Fe3+ and vitamin D-induced protein for calcium.
